DUMP biosynthesis in Bacteroides faecium

Class: Pyrimidine metabolism. Proteins placed by automatic annotation (unreviewed entries).

Sub-pathway: dUMP from dCTP (dUTP route)
Step 2 of 2: dUTP diphosphatase (EC 3.6.1.23). Genes: dut (BacF7301_06745, A0A6H0KKH1)
  dUTP + H2O = dUMP + diphosphate + H(+) [RHEA:10248]
